Monobactam biosynthesis - Malaciobacter halophilus
KEGG pathway ahs00261
Organism: Malaciobacter halophilus (Prokaryotes > Bacteria > Campylobacterota > Malaciobacter)
Projected from a reference pathway through KEGG orthologs, so not all of it need apply to this organism.
Class: Metabolism > Biosynthesis of other secondary metabolites

Reactions:
* L-Aspartate => 4-Phospho-L-aspartate. ATP + L-Aspartate <=> ADP + 4-Phospho-L-aspartate (R00480, EC 2.7.2.4). Catalysed by aspartate kinase: lysC (AHALO_1391), AHALO_1557.
* Sulfate => Adenylyl sulfate. ATP + Sulfate <=> Diphosphate + Adenylyl sulfate (R00529, EC 2.7.7.4). Catalysed by sulfate adenylyltransferase subunit 1: cysN1 (AHALO_0818), cysN2 (AHALO_2694); sulfate adenylyltransferase subunit 2: cysD1 (AHALO_0817), cysD2 (AHALO_2693); sulfate adenylyltransferase: AHALO_2563.
* Pyruvate + L-Aspartate 4-semialdehyde => (2S,4S)-4-Hydroxy-2,3,4,5-tetrahydrodipicolinate. L-Aspartate 4-semialdehyde + Pyruvate <=> (2S,4S)-4-Hydroxy-2,3,4,5-tetrahydrodipicolinate + H2O (R10147, EC 4.3.3.7). Catalysed by 4-hydroxy-tetrahydrodipicolinate synthase: dapA (AHALO_1778).
* (2S,4S)-4-Hydroxy-2,3,4,5-tetrahydrodipicolinate => 2,3,4,5-Tetrahydrodipicolinate. 2,3,4,5-Tetrahydrodipicolinate + NAD+ + H2O <=> (2S,4S)-4-Hydroxy-2,3,4,5-tetrahydrodipicolinate + NADH + H+ (R04198, EC 1.17.1.8). Catalysed by 4-hydroxy-tetrahydrodipicolinate reductase: dapB (AHALO_0284).
* (2S,4S)-4-Hydroxy-2,3,4,5-tetrahydrodipicolinate => 2,3,4,5-Tetrahydrodipicolinate. 2,3,4,5-Tetrahydrodipicolinate + NADP+ + H2O <=> (2S,4S)-4-Hydroxy-2,3,4,5-tetrahydrodipicolinate + NADPH + H+ (R04199, EC 1.17.1.8). Catalysed by 4-hydroxy-tetrahydrodipicolinate reductase: dapB.

Other genes on the map:
* asd (AHALO_1859): aspartate-semialdehyde dehydrogenase [K00133; EC 1.2.1.11]
